Lacto-N-neotetraose biosynthesis in Paraburkholderia monticola

Class: Glycan metabolism. Proteins placed by automatic annotation (unreviewed entries).

Other members. Genes: CI15_20350 (A0A149PKD2)
